Pathway: Lipopolysaccharide biosynthesis - Chromobacterium subtsugae
KEGG pathway csut00540
Organism: Chromobacterium subtsugae (Prokaryotes > Bacteria > Betaproteobacteria > Chromobacterium)
Projected from a reference pathway through KEGG orthologs, so not all of it need apply to this organism.
Only part of this genome's gene assignments is listed here.
Class: Metabolism > Glycan biosynthesis and metabolism

Lipopolysaccharide (LPS) is the major component of the outer membrane of Gram-negative bacteria consisting of three domains: a hydrophobic anchor called lipid A, a non-repeating core oligosaccharide (OS) and a repetitive glycan polymer called O-antigen or O-polysaccharide (O-PS). The enzymes for the biosynthesis of lipid A are well conserved among Gram-negative bacterial species. The core OS connecting lipid A with O-antigen is divided into inner and outer parts. Five core types, K-12 and R1-R4, are identified in Escherichia coli, with the common inner part composed of Kdo (ketodeoxyoctulosonic acid) and Hep (heptose) residues and the outer part made of various sugar residues. O-antigen is the most variable part used for serotyping of pathogenic Escherichia coli, where about 170 types are known. All three domains are involved in toxicity, pathogenicity, antimicrobial resistance and other activities.

KDO2-lipid A biosynthesis, Raetz pathway, LpxL-LpxM type (module M00060, partly present)
(1) UDP-N-acetyl-alpha-D-glucosamine => UDP-3-O-(3-hydroxytetradecanoyl)-N-acetylglucosamine. (3R)-3-Hydroxytetradecanoyl-[acyl-carrier protein] + UDP-N-acetyl-alpha-D-glucosamine <=> Acyl-carrier protein + UDP-3-O-(3-hydroxytetradecanoyl)-N-acetylglucosamine (R04567, EC 2.3.1.129). Catalysed by UDP-N-acetylglucosamine acyltransferase: lpxA (U6115_12470).
(2) UDP-3-O-(3-hydroxytetradecanoyl)-N-acetylglucosamine => UDP-3-O-(3-hydroxytetradecanoyl)-D-glucosamine. UDP-3-O-(3-hydroxytetradecanoyl)-N-acetylglucosamine + H2O <=> UDP-3-O-(3-hydroxytetradecanoyl)-D-glucosamine + Acetate (R04587, EC 3.5.1.108). Catalysed by UDP-3-O-[3-hydroxymyristoyl] N-acetylglucosamine deacetylase: lpxC (U6115_22420).
(3) UDP-3-O-(3-hydroxytetradecanoyl)-D-glucosamine => UDP-2,3-bis(3-hydroxytetradecanoyl)glucosamine. UDP-3-O-(3-hydroxytetradecanoyl)-D-glucosamine + (3R)-3-Hydroxytetradecanoyl-[acyl-carrier protein] <=> UDP-2,3-bis(3-hydroxytetradecanoyl)glucosamine + Acyl-carrier protein (R04550, EC 2.3.1.191). Catalysed by UDP-3-O-[3-hydroxymyristoyl] glucosamine N-acyltransferase: lpxD (U6115_12460).
(4) UDP-2,3-bis(3-hydroxytetradecanoyl)glucosamine => Lipid X. Reaction R04549.
(5) UDP-2,3-bis(3-hydroxytetradecanoyl)glucosamine + Lipid X => Lipid A disaccharide. UDP-2,3-bis(3-hydroxytetradecanoyl)glucosamine + Lipid X <=> UDP + Lipid A disaccharide (R04606, EC 2.4.1.182). Catalysed by lipid-A-disaccharide synthase: lpxB (U6115_12475).
(6) Lipid A disaccharide => 2,3,2'3'-Tetrakis(3-hydroxytetradecanoyl)-D-glucosaminyl-1,6-beta-D-glucosamine 1,4'-bisphosphate. ATP + Lipid A disaccharide <=> ADP + 2,3,2'3'-Tetrakis(3-hydroxytetradecanoyl)-D-glucosaminyl-1,6-beta-D-glucosamine 1,4'-bisphosphate (R04657, EC 2.7.1.130). Catalysed by tetraacyldisaccharide 4'-kinase: lpxK (U6115_07710).
(7) 2,3,2'3'-Tetrakis(3-hydroxytetradecanoyl)-D-glucosaminyl-1,6-beta-D-glucosamine 1,4'-bisphosphate => 3-Deoxy-D-manno-octulosonyl-lipid IV(A). 2,3,2'3'-Tetrakis(3-hydroxytetradecanoyl)-D-glucosaminyl-1,6-beta-D-glucosamine 1,4'-bisphosphate + CMP-3-deoxy-D-manno-octulosonate <=> 3-Deoxy-D-manno-octulosonyl-lipid IV(A) + CMP (R04658, EC 2.4.99.12). Catalysed by 3-deoxy-D-manno-octulosonic-acid transferase: waaA (U6115_01260).
(8) 3-Deoxy-D-manno-octulosonyl-lipid IV(A) => KDO2-lipid IVA. 3-Deoxy-D-manno-octulosonyl-lipid IV(A) + CMP-3-deoxy-D-manno-octulosonate <=> KDO2-lipid IVA + CMP (R05074, EC 2.4.99.13). Catalysed by 3-deoxy-D-manno-octulosonic-acid transferase: waaA.
(9) KDO2-lipid IVA => Lauroyl-KDO2-lipid IV(A). Reaction R05146.
(10) Lauroyl-KDO2-lipid IV(A) => KDO2-lipid A. Reaction R05075.

Further reactions
  KDO2-lipid A => (S)-2-Hydroxymyristate-modified lipid A. KDO2-lipid A + 2-Oxoglutarate + Oxygen <=> (S)-2-Hydroxymyristate-modified lipid A + Succinate + CO2 (R12210, EC 1.14.11.-). Catalysed by beta-hydroxylase: lpxO (U6115_03970).
  3-Deoxy-D-manno-octulosonyl-lipid IV(A) + CMP-3-deoxy-D-manno-octulosonate <=> Di[3-deoxy-D-manno-octulosonyl]-lipid IV(A) + CMP (R06285, EC 2.4.99.13). Catalysed by 3-deoxy-D-manno-octulosonic-acid transferase: waaA.

Other genes on the map
  rfaQ (U6115_03865): lipopolysaccharide heptosyltransferase III [K02849; EC 2.4.99.25]
